# DNA damage response > homologous recombination repair (HR) > Smc5-Smc6 complex > NSE2-SMC5-SMC6 subcomplex > component SMC6

Organism: Miscanthus sinensis
Source: MapMan bin assignment (PLAZA 5.0)

Genes assigned to this bin (2):
- Misin03G132700
- Misin04G157600

Identifier: 14.3.6.1.2
Parent bin: DNA damage response > homologous recombination repair (HR) > Smc5-Smc6 complex > NSE2-SMC5-SMC6 subcomplex
